A KEGG organism pathway
Organism: Acinetobacter dispersus (Prokaryotes > Bacteria > other Gammaproteobacteria > Acinetobacter)
The steps and any description are KEGG's general ones. This genome's genes are matched to them by orthology.
Only part of this genome's gene assignments is listed here.

[Reactions]
L-Selenocysteine => L-Alanine + Hydrogen selenide. L-Selenocysteine + Reduced acceptor <=> Hydrogen selenide + L-Alanine + Acceptor (R03599, EC 4.4.1.16). Catalysed by cysteine desulfurase / selenocysteine lyase: FPL17_08680.
Selenate => Adenylyl selenate. ATP + Selenate <=> Diphosphate + Adenylyl selenate (R04929, EC 2.7.7.4). Catalysed by sulfate adenylyltransferase subunit 1: cysN (FPL17_01370); sulfate adenylyltransferase subunit 2: cysD (FPL17_01365).
L-Selenocystathionine => Selenohomocysteine. L-Selenocystathionine + H2O <=> Selenohomocysteine + Ammonia + Pyruvate (R04941, EC 4.4.1.13). Catalysed by cysteine-S-conjugate beta-lyase: FPL17_16440.
Selenohomocysteine => L-Selenomethionine. Selenohomocysteine + 5-Methyltetrahydropteroyltri-L-glutamate <=> L-Selenomethionine + Tetrahydropteroyltri-L-glutamate (R09365, EC 2.1.1.13, 2.1.1.14). Catalysed by 5-methyltetrahydrofolate--homocysteine methyltransferase: metH (FPL17_08570); 5-methyltetrahydropteroyltriglutamate--homocysteine methyltransferase: FPL17_10725.
L-Selenomethionine => Selenomethionyl-tRNA(Met). ATP + L-Selenomethionine + tRNA(Met) <=> AMP + Diphosphate + Selenomethionyl-tRNA(Met) (R04773, EC 6.1.1.10). Catalysed by methionyl-tRNA synthetase: metG (FPL17_10490).
Selenite => Hydrogen selenide. Hydrogen selenide + 3 NADP+ + 3 H2O <=> Selenite + 3 NADPH + 5 H+ (R03596, EC 1.8.1.9). Catalysed by thioredoxin reductase (NADPH): trxB (FPL17_09880).
Methylselenic acid => Methaneselenol. 2 NADPH + 2 H+ + Methylselenic acid <=> 2 NADP+ + 2 H2O + Methaneselenol (R09372, EC 1.8.1.9). Catalysed by thioredoxin reductase (NADPH): trxB.

Name of this pathway: Selenocompound metabolism - Acinetobacter dispersus
KEGG pathway ads00450
Class: Metabolism > Metabolism of other amino acids
